Organism: Geospiza fortis. Proteins placed by automatic annotation (unreviewed entries).

Sub-pathway: XMP from IMP
Step 1 of 1: IMP dehydrogenase (EC 1.1.1.205). Genes: IMPDH2 (A0A8N5EHK5)
  IMP + NAD(+) + H2O = XMP + NADH + H(+) [RHEA:11708]

Pathway: XMP biosynthesis via de novo pathway (purine metabolism) in Geospiza fortis.
